# Exopolysaccharide biosynthesis - Lactobacillus intestinalis
KEGG pathway liq00543
Organism: Lactobacillus intestinalis (Prokaryotes > Bacteria > Bacilli > Lactobacillus)
Genes are placed on KEGG's reference pathway by orthology. The organism may not use every step.
Class: Metabolism > Glycan biosynthesis and metabolism

[Genes]
- KBW87_05635: undecaprenyl/decaprenyl-phosphate alpha-N-acetylglucosaminyl 1-phosphate transferase [K02851; EC 2.7.8.33, 2.7.8.35]
